LPS core biosynthesis in Chitiniphilus eburneus

Class: Bacterial outer membrane biogenesis. Proteins placed by automatic annotation (unreviewed entries).

Member: lipid IVA 3-deoxy-D-manno-octulosonic acid transferase (EC 2.4.99.12). Genes: FAZ21_15515 (A0A4U0PKJ2)
  lipid IVA (E. coli) + CMP-3-deoxy-beta-D-manno-octulosonate = alpha-Kdo-(2->6)-lipid IVA (E. coli) + CMP + H(+) [RHEA:28066]
